Organism: Halomicrobium zhouii. Proteins placed by automatic annotation (unreviewed entries).

Member: pyridoxal 5'-phosphate synthase (glutamine hydrolyzing) (EC 4.3.3.6). Genes: pdxS (SAMN05216559_1330, A0A1I6KQV3)
  aldehydo-D-ribose 5-phosphate + D-glyceraldehyde 3-phosphate + L-glutamine = pyridoxal 5'-phosphate + L-glutamate + phosphate + 3 H2O + H(+) [RHEA:31507]
Member: pyridoxal 5'-phosphate synthase (glutamine hydrolyzing) (EC 4.3.3.6); glutaminase (EC 3.5.1.2). Genes: pdxT (SAMN05216559_4215, A0A1I6MC37)
  aldehydo-D-ribose 5-phosphate + D-glyceraldehyde 3-phosphate + L-glutamine = pyridoxal 5'-phosphate + L-glutamate + phosphate + 3 H2O + H(+) [RHEA:31507]
  L-glutamine + H2O = L-glutamate + NH4(+) [RHEA:15889]

Pathway: pyridoxal 5'-phosphate biosynthesis (cofactor biosynthesis) in Halomicrobium zhouii.
